Thiamine biosynthesis in Pseudoduganella albidiflava DSM 17472

Genome GCF_004322755.1 (Betaproteobacteria); 6 of 11 orthologous groups present.

- ThiC, 4-amino-2-methyl-5-hydroxymethylpyrimidine (HMP) synthase ThiC (COG0422; EC 4.1.99.17): EYF70_RS24350 (WP_131147707.1, 626 aa)
  5-amino-1-(5-phospho-beta-D-ribosyl)imidazole + S-adenosyl-L-methionine = 4-amino-2-methyl-5-(phosphooxymethyl)pyrimidine + CO + 5'-deoxyadenosine + formate + L-methionine + 3 H(+)
- ThiD, Hydroxymethylpyrimidine/phosphomethylpyrimidine kinase (COG0351; EC 2.7.1.49;EC 2.7.4.7): EYF70_RS02255 (WP_229420668.1, 269 aa), EYF70_RS24335 (WP_131147704.1, 267 aa)
  4-amino-5-hydroxymethyl-2-methylpyrimidine + ATP = 4-amino-2-methyl-5-(phosphooxymethyl)pyrimidine + ADP + H(+); 4-amino-2-methyl-5-(phosphooxymethyl)pyrimidine + ATP = 4-amino-2-methyl-5-(diphosphooxymethyl)pyrimidine + ADP
- ThiS, Sulfur carrier protein ThiS (COG2104): EYF70_RS24345 (WP_131147706.1, 66 aa)
- ThiE, Thiamine monophosphate synthase (COG0352; EC 2.5.1.3): EYF70_RS24330 (WP_131147703.1, 204 aa)
  (1) 2-[(2R,5Z)-2-carboxy-4-methylthiazol-5(2H)-ylidene]ethyl phosphate + 4-amino-2-methyl-5-(diphosphooxymethyl)pyrimidine + 2 H(+) = thiamine phosphate + CO2 + diphosphate. (2) 2-(2-carboxy-4-methylthiazol-5-yl)ethyl phosphate + 4-amino-2-methyl-5-(diphosphooxymethyl)pyrimidine + 2 H(+) = thiamine phosphate + CO2 + diphosphate. (3) 4-methyl-5-(2-phosphooxyethyl)-thiazole + 4-amino-2-methyl-5-(diphosphooxymethyl)pyrimidine + H(+) = thiamine phosphate + diphosphate
- ThiG, Thiazole synthase ThiGH, ThiG subunit (COG2022; EC 2.8.1.10): EYF70_RS24340 (WP_131147705.1, 263 aa)
  [ThiS sulfur-carrier protein]-C-terminal-Gly-aminoethanethioate + 2-iminoacetate + 1-deoxy-D-xylulose 5-phosphate = [ThiS sulfur-carrier protein]-C-terminal Gly-Gly + 2-[(2R,5Z)-2-carboxy-4-methylthiazol-5(2H)-ylidene]ethyl phosphate + 2 H2O + H(+)
- ThiL, Thiamine monophosphate kinase (COG0611; EC 2.7.4.16): EYF70_RS01195 (WP_131143766.1, 328 aa)
  thiamine phosphate + ATP = thiamine diphosphate + ADP
Not found in this genome: ThiI (COG0301), ThiH (COG1060), ThiM (COG2145), ThiN (COG1564), ThiR (COG1992)
